RNA processing > pre-mRNA splicing > spliceosome-associated non-snRNP MOS4-associated complex (MAC) > associated components > component Prp17
Aquilegia oxysepala, MapMan bin assignment (PLAZA 5.0)

Identifier: 16.2.5.2.11
Parent bin: RNA processing > pre-mRNA splicing > spliceosome-associated non-snRNP MOS4-associated complex (MAC) > associated components

Genes assigned to this bin (1):
- Aqoxy3G02980
